Organism: Ptilorrhoa leucosticta. Proteins placed by automatic annotation (unreviewed entries).

Sub-pathway: GMP from XMP (L-Gln route)
Step 1 of 1: GMP synthase (glutamine-hydrolyzing) (EC 6.3.5.2). Genes: Gmps (PTILEU_R12105, A0A7K8M7C7)
  XMP + L-glutamine + ATP + H2O = GMP + L-glutamate + AMP + diphosphate + 2 H(+) [RHEA:11680]

Pathway: GMP biosynthesis (purine metabolism) in Ptilorrhoa leucosticta.
